L-isoleucine biosynthesis in Crocosphaera chwakensis CCY0110

Class: Amino-acid biosynthesis. Proteins placed by automatic annotation (unreviewed entries).

Sub-pathway: 2-oxobutanoate from pyruvate
Step 1 of 3: (R)-citramalate synthase (EC 2.3.3.21). Genes: CY0110_21607 (A3IY86)
  pyruvate + acetyl-CoA + H2O = (3R)-citramalate + CoA + H(+) [RHEA:19045]

Sub-pathway: L-isoleucine from 2-oxobutanoate
Step 1 of 4: acetolactate synthase (EC 2.2.1.6). Genes: CY0110_28084 (A3IMC5), CY0110_09400 (A3IXL8)
  2 pyruvate + H(+) = (2S)-2-acetolactate + CO2 [RHEA:25249]
Step 2 of 4: ketol-acid reductoisomerase (NADP(+)) (EC 1.1.1.86); ketol-acid reductoisomerase [NAD(P)(+)] (EC 1.1.1.383). Genes: ilvC (CY0110_25596, A3IRL9)
  (2R)-2,3-dihydroxy-3-methylbutanoate + NADP(+) = (2S)-2-acetolactate + NADPH + H(+) [RHEA:22068]
  (2R,3R)-2,3-dihydroxy-3-methylpentanoate + NADP(+) = (S)-2-ethyl-2-hydroxy-3-oxobutanoate + NADPH + H(+) [RHEA:13493]
Step 3 of 4: dihydroxy-acid dehydratase (EC 4.2.1.9). Genes: ilvD (CY0110_01894, A3ILY2)
  (2R,3R)-2,3-dihydroxy-3-methylpentanoate = (S)-3-methyl-2-oxopentanoate + H2O [RHEA:27694]
  (2R)-2,3-dihydroxy-3-methylbutanoate = 3-methyl-2-oxobutanoate + H2O [RHEA:24809]
Step 4 of 4: branched-chain-amino-acid transaminase (EC 2.6.1.42). Genes: ilvE (CY0110_09161, A3IVF5)
  L-leucine + 2-oxoglutarate = 4-methyl-2-oxopentanoate + L-glutamate [RHEA:18321]
  L-valine + 2-oxoglutarate = 3-methyl-2-oxobutanoate + L-glutamate [RHEA:24813]
  L-isoleucine + 2-oxoglutarate = (S)-3-methyl-2-oxopentanoate + L-glutamate [RHEA:24801]
